A KEGG organism pathway
Organism: Eumetopias jubatus (Steller sea lion) (Eukaryotes > Animals > Mammals > Carnivora)
Genes are placed on KEGG's reference pathway by orthology. The organism may not use every step.

[Interactions and regulation (reference wiring, genes placed by orthology)]
- COL1A1 group (COL1A1, COL1A2, COL2A1, COL4A1, COL4A2, COL4A5, COL4A6, COL4A3, COL4A4, COL6A2, COL6A1, COL6A6, COL6A5, COL6A3, COL9A3, COL9A1, COL9A2, 114225299 [COL2A], 114205549 [COL6A]) activates the complex of ITGB1 + ITGA1.
- LAMC1 group (LAMC1, LAMB1, LAMA1, LAMA2, LAMA5, LAMA3, LAMA4, LAMB2, LAMB3, LAMB4, LAMC2, LAMC3) activates the complex of ITGB1 + ITGA1.
- COL1A1 group activates the complex of ITGA2/114203024 [ITGA2] + ITGB1.
- LAMC1 group activates the complex of ITGA2/114203024 [ITGA2] + ITGB1.
- FN1 activates the complex of ITGA8 + ITGB1.
- VTN activates the complex of ITGA8 + ITGB1.
- TNC group (TNC, TNXB, TNN, TNR) activates the complex of ITGA8 + ITGB1.
- The complex of NPNT + FREM1/FREM2 + FRAS1 activates the complex of ITGA8 + ITGB1.
- VTN activates the complex of ITGAV + ITGB3.
- FN1 activates the complex of ITGAV + ITGB3.
- VWF activates the complex of ITGAV + ITGB3.
- SPP1 activates the complex of ITGAV + ITGB3.
- IBSP activates the complex of ITGAV + ITGB3.
- DMP1 activates the complex of ITGAV + ITGB3.
- MEPE activates the complex of ITGAV + ITGB3.
- COL1A1 group activates CD44.
- CD44 is linked to Hyaluronic acid via Hyaluronic acid.
- FN1 activates CD44.
- LAMC1 group activates CD44.
- COL1A1 group activates SDC1/SDC4.
- FN1 activates SDC1/SDC4.
- CHAD activates the complex of ITGA2/114203024 [ITGA2] + ITGB1.
- LAMC1 group activates the complex of ITGA3 + ITGB1.
- RELN activates the complex of ITGA3 + ITGB1.
- THBS1 group (THBS1, COMP, THBS3, THBS2, THBS4) activates the complex of ITGA3 + ITGB1.
- COL1A1 group activates the complex of ITGA3 + ITGB1.
- TNC group activates the complex of ITGA9 + ITGB1.
- SPP1 activates the complex of ITGA9 + ITGB1.
- COL1A1 group activates the complex of ITGA9 + ITGB1.
- LAMC1 group activates the complex of ITGA9 + ITGB1.
- TNC group activates the complex of ITGAV + ITGB3.
- THBS1 group activates the complex of ITGAV + ITGB3.
- VTN activates the complex of ITGA2B + ITGB3.
- FN1 activates the complex of ITGA2B + ITGB3.
- VWF activates the complex of ITGA2B + ITGB3.
- THBS1 group activates the complex of ITGA2B + ITGB3.
- THBS1 group activates SDC1/SDC4.
- TNC group activates SDC1/SDC4.
- LAMC1 group activates SV2A/SV2C/SV2B.
- FN1 activates the complex of ITGA3 + ITGB1.
- FN1 activates the complex of ITGA4 + ITGB1.
- SPP1 activates the complex of ITGA4 + ITGB1.
- COL1A1 group activates the complex of ITGA10 + ITGB1.
- COL1A1 group activates the complex of ITGA11 + ITGB1.
- FN1 activates the complex of ITGAV + ITGB1.
- VTN activates the complex of ITGAV + ITGB5.
- IBSP activates the complex of ITGAV + ITGB5.
- SPP1 activates the complex of ITGAV + ITGB5.
- FN1 activates the complex of ITGB6 + ITGAV.
- THBS1 group activates CD36.
- VWF activates the complex of GP9 + GP1BB + GP1BA + GP5.
- COL1A1 group activates GP6.
- FN1 activates the complex of ITGA5 + ITGB1.
- LAMC1 group activates the complex of ITGA6 + ITGB1.
- SPP1 activates the complex of ITGAV + ITGB1.
- VTN activates the complex of ITGAV + ITGB1.
- DSPP activates the complex of ITGAV + ITGB1.
- TNC group activates the complex of ITGB6 + ITGAV.
- COL1A1 group activates the complex of ITGB8/114202732 [ITGB8] + ITGAV.
- FN1 activates the complex of ITGB8/114202732 [ITGB8] + ITGAV.
- LAMC1 group activates the complex of ITGB8/114202732 [ITGB8] + ITGAV.
- DSPP activates the complex of ITGB6 + ITGAV.
- LAMC1 group activates DAG1.
- AGRN activates DAG1.
- HSPG2 activates DAG1.
- THBS1 group activates CD47.
- LAMC1 group activates the complex of ITGA7 + ITGB1.
- FN1 activates the complex of ITGA4 + ITGB7.
- VTN activates the complex of ITGB8/114202732 [ITGB8] + ITGAV.
- LAMC1 group activates the complex of ITGB4 + ITGA6.
- HMMR/114215190 [HMMR] is linked to Hyaluronic acid via Hyaluronic acid.

[Genes]
- VWF (114222568): von Willebrand factor [K03900]
- COMP (114196420): cartilage oligomeric matrix protein [K04659]
- THBS3 (114198631): thrombospondin-3 [K04659]
- THBS2 (114209289): thrombospondin-2 [K04659]
- THBS4 (114217613): thrombospondin-4 [K04659]
- LAMC1 (114222807): laminin subunit gamma-1 [K05635]
- LAMB1 (114201698): laminin subunit beta-1 [K05636]
- LAMA1 (114224715): laminin subunit alpha-1 [K05637]
- LAMA2 (114225654): laminin subunit alpha-2 [K05637]
- FN1 (114215923): fibronectin isoform X1 [K05717]
- ITGB1 (114222402): integrin beta-1 [K05719]
- COL1A1 (114201157): LOW QUALITY PROTEIN: collagen alpha-1(I) chain [K06236]
- COL1A2 (114220766): collagen alpha-2(I) chain [K06236]
- COL4A1 (114196618): collagen alpha-1(IV) chain isoform X1 [K06237]
- COL4A2 (114196641): collagen alpha-2(IV) chain [K06237]
- COL4A5 (114198341): collagen alpha-5(IV) chain isoform X1 [K06237]
- COL4A6 (114198363): collagen alpha-6(IV) chain-like [K06237]
- COL4A3 (114210819): collagen alpha-3(IV) chain [K06237]
- COL4A4 (114210852): collagen alpha-4(IV) chain [K06237]
- COL6A2 (114201841): collagen alpha-2(VI) chain isoform X1 [K06238]
- COL6A1 (114201844): collagen alpha-1(VI) chain [K06238]
- 114205549: collagen alpha-4(VI) chain-like [K06238]
- COL6A6 (114205584): collagen alpha-6(VI) chain [K06238]
- COL6A5 (114205695): collagen alpha-5(VI) chain [K06238]
- COL6A3 (114210864): collagen alpha-3(VI) chain [K06238]
- LAMA5 (114199288): laminin subunit alpha-5 [K06240]
- LAMA3 (114205025): laminin subunit alpha-3 isoform X1 [K06240]
- LAMA4 (114209944): laminin subunit alpha-4 [K06241]
- LAMB2 (114225019): laminin subunit beta-2 isoform X1 [K06243]
- LAMB3 (114225917): laminin subunit beta-3 [K06244]
- LAMB4 (114201704): laminin subunit beta-4 [K06245]
- LAMC2 (114222885): laminin subunit gamma-2 [K06246]
- LAMC3 (114198881): laminin subunit gamma-3 [K06247]
- CHAD (114201159): chondroadherin [K06248]
- RELN (114220642): reelin isoform X1 [K06249; EC 3.4.21.-]
- SPP1 (114220121): osteopontin isoform X1 [K06250]
- VTN (114213730): vitronectin [K06251]
- TNC (114212775): tenascin [K06252]
- TNXB (114222095): tenascin-X [K06252]
- TNN (114223943): LOW QUALITY PROTEIN: tenascin-N [K06252]
- TNR (114224014): tenascin-R isoform X1 [K06252]
- IBSP (114220110): bone sialoprotein 2 [K06253]
- AGRN (114213350): agrin [K06254]
- HSPG2 (114199066): LOW QUALITY PROTEIN: basement membrane-specific heparan sulfate proteoglycan core protein [K06255]
- CD44 (114196892): CD44 antigen isoform X1 [K06256]
- SDC1 (114205777): syndecan-1 isoform X1 [K06257]
- SV2A (114197275): MFS transporter, VNT family, synaptic vesicle glycoprotein 2 [K06258]
- SV2C (114217629): MFS transporter, VNT family, synaptic vesicle glycoprotein 2 [K06258]
- SV2B (114223294): MFS transporter, VNT family, synaptic vesicle glycoprotein 2 [K06258]
- CD36 (114221839): platelet glycoprotein 4 [K06259]
- GP5 (114206904): platelet glycoprotein V [K06260]
- GP1BA (114225270): platelet glycoprotein Ib alpha chain [K06261]
- GP1BB (114201869): platelet glycoprotein Ib beta chain [K06262]
- GP9 (114207615): platelet glycoprotein IX [K06263]
- GP6 (114202059): platelet glycoprotein VI isoform X1 [K06264]
- DAG1 (114225051): dystroglycan 1 [K06265]
- CD47 (114214770): leukocyte surface antigen CD47 isoform X1 [K06266]
- HMMR (114211990): hyaluronan mediated motility receptor isoform X1 [K06267]
- 114215190: LOW QUALITY PROTEIN: hyaluronan mediated motility receptor-like [K06267]
- ITGA2B (114200595): integrin alpha-IIb isoform X1 [K06476]
- ITGA1 (114204778): integrin alpha-1 isoform X1 [K06480]
- ITGA2 (114203023): integrin alpha-2-like [K06481]
- 114203024: integrin alpha-2-like [K06481]
- ITGA3 (114201138): integrin alpha-3 [K06482]
- ITGA4 (114223322): integrin alpha-4 isoform X1 [K06483]
- ITGA5 (114225746): integrin alpha-5 [K06484]
- ITGA6 (114225908): integrin alpha-6 isoform X1 [K06485]
- ITGAV (114223458): integrin alpha-V isoform X1 [K06487]
- ITGB3 (114196720): integrin beta-3 [K06493]
- ITGB4 (114216141): integrin beta-4 isoform X1 [K06525]
- ITGA7 (114214976): integrin alpha-7 isoform X1 [K06583]
- ITGA8 (114217308): integrin alpha-8 isoform X1 [K06584]
- ITGA9 (114212231): integrin alpha-9 isoform X1 [K06585]
- ITGA10 (114197320): integrin alpha-10 isoform X1 [K06586]
- ITGA11 (114206512): integrin alpha-11 [K06587]
- ITGB5 (114199406): integrin beta-5 isoform X1 [K06588]
- ITGB6 (114216508): integrin beta-6 [K06589]
- ITGB7 (114225725): integrin beta-7 [K06590]
- 114202732: integrin beta-8 [K06591]
- ITGB8 (114202735): integrin beta-8 [K06591]
- NPNT (114222686): nephronectin [K06824]
- COL9A3 (114199310): collagen alpha-3(IX) chain [K08131]
- COL9A1 (114204569): collagen alpha-1(IX) chain [K08131]
- COL9A2 (114224260): collagen alpha-2(IX) chain [K08131]
- SDC4 (114223180): syndecan-4 [K16338]
- THBS1 (114221286): thrombospondin-1 [K16857]
- COL2A1 (114224064): collagen alpha-1(II) chain [K19719]
- 114225299: collagen type II alpha [K19719]
- DMP1 (114220072): dentin matrix acidic phosphoprotein 1 [K23328]
- FRAS1 (114206770): extracelluar matrix protein FRAS1 [K23379]
- FREM1 (114212413): FRAS1-related extracelluar matrix protein 1/2 [K23380]
- FREM2 (114212460): FRAS1-related extracelluar matrix protein 1/2 [K23380]
- DSPP (114220109): dentin sialophosphoprotein [K23573]
- MEPE (114220081): matrix extracellular phosphoglycoprotein [K26442]

Name of this pathway: ECM-receptor interaction - Eumetopias jubatus (Steller sea lion)
KEGG pathway eju04512
Class: Environmental Information Processing > Signaling molecules and interaction
